Valine, leucine and isoleucine degradation in Lachancea thermotolerans
Subsystem of ecModel (Yeast-Species-GEMs, ec_Lachancea_thermotolerans_GEM), a genome-scale metabolic model of Lachancea thermotolerans. It holds 59 reactions and 18 genes.

1. acetyl-CoA C-acyltransferase (palmitoyl-CoA), EC 2.3.1.16
   3-oxooctadecanoyl-CoA + CoA → acetyl-CoA + palmitoyl-CoA  (peroxisome)
   Genes: C5DH19_LACTC

2. acetyl-CoA C-acyltransferase (tetracosanoyl-CoA), EC 2.3.1.16
   3-oxohexacosanoyl-CoA + CoA → acetyl-CoA + tetracosanoyl-CoA  (peroxisome)
   Genes: C5DH19_LACTC

3. acetyl-CoA C-acyltransferase (myristoyl-CoA), EC 2.3.1.16
   3-oxopalmitoyl-CoA + CoA → acetyl-CoA + myristoyl-CoA  (peroxisome)
   Genes: C5DH19_LACTC

4. acetyl-CoA C-acyltransferase (lauroyl-CoA), EC 2.3.1.16
   3-oxotetradecanoyl-CoA + CoA → acetyl-CoA + lauroyl-CoA  (peroxisome)
   Genes: C5DH19_LACTC

5. acetyl-CoA C-acyltransferase (octanoyl-CoA), EC 2.3.1.16
   3-oxodecanoyl-CoA + CoA → acetyl-CoA + octanoyl-CoA  (peroxisome)
   Genes: C5DH19_LACTC

6. acetyl-CoA C-acyltransferase (decanoyl-CoA), EC 2.3.1.16
   3-oxolauroyl-CoA + CoA → acetyl-CoA + decanoyl-CoA  (peroxisome)
   Genes: C5DH19_LACTC

7. aldehyde dehydrogenase (acetaldehyde, NADP), EC 1.2.1.4
   acetaldehyde + H2O + NADP(+) → acetate + 2 H+ + NADPH  (cytoplasm)
   Genes: C5DFX3_LACTC or C5DIF9_LACTC or C5DBR6_LACTC

8. aldehyde dehydrogenase (acetylaldehyde, NAD), EC 1.2.1.5
   acetaldehyde + H2O + NAD → acetate + 2 H+ + NADH  (mitochondrion)
   Genes: C5DFX3_LACTC or C5DIF9_LACTC or C5DBR6_LACTC

9. aldehyde dehydrogenase (acetylaldehyde, NADP), EC 1.2.1.5
   acetaldehyde + H2O + NADP(+) → acetate + 2 H+ + NADPH  (mitochondrion)
   Genes: C5DFX3_LACTC or C5DIF9_LACTC or C5DBR6_LACTC

10. aldehyde dehydrogenase (indole-3-acetaldehyde, NAD), EC 1.2.1.5
   H2O + indol-3-ylacetaldehyde + NAD → 2 H+ + indole-3-acetate + NADH  (mitochondrion)
   Genes: C5DFX3_LACTC or C5DIF9_LACTC or C5DBR6_LACTC

11. aldehyde dehydrogenase (indole-3-acetaldehyde, NADP), EC 1.2.1.4
   H2O + indol-3-ylacetaldehyde + NADP(+) → 2 H+ + indole-3-acetate + NADPH  (cytoplasm)
   Genes: C5DFX3_LACTC or C5DIF9_LACTC or C5DBR6_LACTC

12. aldehyde dehydrogenase (indole-3-acetaldehyde, NADP), EC 1.2.1.5
   H2O + indol-3-ylacetaldehyde + NADP(+) → 2 H+ + indole-3-acetate + NADPH  (mitochondrion)
   Genes: C5DFX3_LACTC or C5DIF9_LACTC or C5DBR6_LACTC

13. Aminobutyraldehyde dehydrogenase, EC 1.2.1.5
   4-aminobutanal + H2O + NAD → gamma-aminobutyrate + 2 H+ + NADH  (mitochondrion)
   Genes: C5DFX3_LACTC or C5DIF9_LACTC or C5DBR6_LACTC

14. acetyl-CoA C-acyltransferase (acetyl-CoA), EC 2.3.1.16
   CoA + acetoacetyl-CoA → 2 acetyl-CoA  (peroxisome)
   Genes: C5DH19_LACTC

15. acetyl-CoA C-acyltransferase (butanoyl-CoA), EC 2.3.1.16
   CoA + 3-oxohexanoyl-CoA → acetyl-CoA + butanoyl-CoA  (peroxisome)
   Genes: C5DH19_LACTC

16. acetyl-CoA C-acyltransferase (hexanoyl-CoA), EC 2.3.1.16
   CoA + 3-oxooctanoyl-CoA → acetyl-CoA + hexanoyl-CoA  (peroxisome)
   Genes: C5DH19_LACTC

17. acetyl-CoA C-acyltransferase (stearoyl-CoA), EC 2.3.1.16
   CoA + 3-oxoicosanoyl-CoA → acetyl-CoA + stearoyl-CoA  (peroxisome)
   Genes: C5DH19_LACTC

18. acetyl-CoA C-acyltransferase (icosanoyl-CoA), EC 2.3.1.16
   CoA + 3-oxodocosanoyl-CoA → acetyl-CoA + icosanoyl-CoA  (peroxisome)
   Genes: C5DH19_LACTC

19. acetyl-CoA C-acyltransferase (docosanoyl-CoA), EC 2.3.1.16
   CoA + 3-oxotetracosanoyl-CoA → acetyl-CoA + docosanoyl-CoA  (peroxisome)
   Genes: C5DH19_LACTC

20. acetyl-CoA C-acyltransferase (cis-tetradec-7-enoyl-CoA), EC 2.3.1.16
   CoA + 3-oxo-cis-hexadec-9-enoyl-CoA → acetyl-CoA + cis-tetradec-7-enoyl-CoA  (peroxisome)
   Genes: C5DH19_LACTC

21. acetyl-CoA C-acyltransferase (cis-dodec-5-enoyl-CoA), EC 2.3.1.16
   CoA + 3-oxo-cis-tetradec-7-enoyl-CoA → acetyl-CoA + cis-dodec-5-enoyl-CoA  (peroxisome)
   Genes: C5DH19_LACTC

22. acetyl-CoA C-acyltransferase (cis-dec-3-enoyl-CoA), EC 2.3.1.16
   CoA + 3-oxo-cis-dodec-5-enoyl-CoA → acetyl-CoA + cis-dec-3-enoyl-CoA  (peroxisome)
   Genes: C5DH19_LACTC

23. acetyl-CoA C-acyltransferase (cis-hexadec-7-enoyl-CoA), EC 2.3.1.16
   CoA + 3-oxo-cis-octadec-9-enoyl-CoA → acetyl-CoA + cis-hexadec-7-enoyl-CoA  (peroxisome)
   Genes: C5DH19_LACTC

24. acetyl-CoA C-acyltransferase (cis-tetradec-5-enoyl-CoA), EC 2.3.1.16
   CoA + 3-oxo-cis-hexadec-7-enoyl-CoA → acetyl-CoA + cis-tetradec-5-enoyl-CoA  (peroxisome)
   Genes: C5DH19_LACTC

25. acetyl-CoA C-acyltransferase (cis-dodec-3-enoyl-CoA), EC 2.3.1.16
   CoA + 3-oxo-cis-tetradec-5-enoyl-CoA → acetyl-CoA + cis-dodec-3-enoyl-CoA  (peroxisome)
   Genes: C5DH19_LACTC

26. 2-oxo-4-methyl-3-carboxypentanoate decarboxylation (No1)
   (2S)-2-isopropyl-3-oxosuccinate + H+ + 2.2474e-07 prot_C5DFQ6 → 4-methyl-2-oxopentanoate + CO2  (cytoplasm)
   Genes: C5DFQ6_LACTC

27. leucine transaminase (reversible) (No1)
   4-methyl-2-oxopentanoate + L-glutamate + 2.584e-07 prot_C5DFQ6 → 2-oxoglutarate + L-leucine  (cytoplasm)
   Genes: C5DFQ6_LACTC

28. 4-aminobutyrate transaminase, EC 2.6.1.19
   2-oxoglutarate + gamma-aminobutyrate → L-glutamate + succinic semialdehyde  (cytoplasm)
   Genes: C5E2Z1_LACTC

29. isoleucine transaminase (reversible) (No1)
   (S)-3-methyl-2-oxopentanoate + L-glutamate + 2.584e-07 prot_C5DFQ6 → 2-oxoglutarate + L-isoleucine  (cytoplasm)
   Genes: C5DFQ6_LACTC

30. isoleucine transaminase (No1)
   2-oxoglutarate + L-isoleucine + 2.584e-07 prot_C5DFQ6 → (S)-3-methyl-2-oxopentanoate + L-glutamate  (cytoplasm)
   Genes: C5DFQ6_LACTC

31. valine transaminase (reversible) (No1)
   3-methyl-2-oxobutanoate + L-glutamate + 2.584e-07 prot_C5DFQ6 → 2-oxoglutarate + L-valine  (cytoplasm)
   Genes: C5DFQ6_LACTC

32. leucine transaminase (No1)
   2-oxoglutarate + L-leucine + 3.0933e-07 prot_C5DFQ6 → 4-methyl-2-oxopentanoate + L-glutamate  (cytoplasm)
   Genes: C5DFQ6_LACTC

33. valine transaminase (No1)
   2-oxoglutarate + L-valine + 2.2474e-07 prot_C5DFQ6 → 3-methyl-2-oxobutanoate + L-glutamate  (cytoplasm)
   Genes: C5DFQ6_LACTC

34. 2-oxo-4-methyl-3-carboxypentanoate decarboxylation (No1)
   (2S)-2-isopropyl-3-oxosuccinate [mitochondrion] + H+ [mitochondrion] + 2.2474e-07 prot_C5DFQ6 [cytoplasm] → 4-methyl-2-oxopentanoate [mitochondrion] + CO2 [mitochondrion]
   Genes: C5DFQ6_LACTC

35. leucine transaminase (reversible) (No1)
   4-methyl-2-oxopentanoate [mitochondrion] + L-glutamate [mitochondrion] + 2.584e-07 prot_C5DFQ6 [cytoplasm] → 2-oxoglutarate [mitochondrion] + L-leucine [mitochondrion]
   Genes: C5DFQ6_LACTC

36. isoleucine transaminase (No1)
   2-oxoglutarate [mitochondrion] + L-isoleucine [mitochondrion] + 2.584e-07 prot_C5DFQ6 [cytoplasm] → (S)-3-methyl-2-oxopentanoate [mitochondrion] + L-glutamate [mitochondrion]
   Genes: C5DFQ6_LACTC

37. isoleucine transaminase (reversible) (No1)
   (S)-3-methyl-2-oxopentanoate [mitochondrion] + L-glutamate [mitochondrion] + 2.584e-07 prot_C5DFQ6 [cytoplasm] → 2-oxoglutarate [mitochondrion] + L-isoleucine [mitochondrion]
   Genes: C5DFQ6_LACTC

38. leucine transaminase (No1)
   2-oxoglutarate [mitochondrion] + L-leucine [mitochondrion] + 3.0933e-07 prot_C5DFQ6 [cytoplasm] → 4-methyl-2-oxopentanoate [mitochondrion] + L-glutamate [mitochondrion]
   Genes: C5DFQ6_LACTC

39. valine transaminase, mitochondiral (reversible) (No1)
   3-methyl-2-oxobutanoate [mitochondrion] + L-glutamate [mitochondrion] + 2.584e-07 prot_C5DFQ6 [cytoplasm] → 2-oxoglutarate [mitochondrion] + L-valine [mitochondrion]
   Genes: C5DFQ6_LACTC

40. oxoglutarate dehydrogenase (lipoamide) (No1)
   2-oxoglutarate [mitochondrion] + H+ [mitochondrion] + lipoamide [mitochondrion] + 4.2801e-07 prot_C5DBI9 [cytoplasm] + 4.2801e-07 prot_C5DMI7 [cytoplasm] + 4.2801e-07 prot_C5DMW4 [cytoplasm] → CO2 [mitochondrion] + S(8)-succinyldihydrolipoamide [mitochondrion]
   Genes: C5DMW4_LACTC and C5DBI9_LACTC and C5DMI7_LACTC

41. oxoglutarate dehydrogenase (dihydrolipoamide S-succinyltransferase) (No1)
   CoA [mitochondrion] + S(8)-succinyldihydrolipoamide [mitochondrion] + 3.0899e-07 prot_C5DBI9 [cytoplasm] + 3.0899e-07 prot_C5DMI7 [cytoplasm] + 3.0899e-07 prot_C5DMW4 [cytoplasm] → dihydrolipoamide [mitochondrion] + succinyl-CoA [mitochondrion]
   Genes: C5DMW4_LACTC and C5DBI9_LACTC and C5DMI7_LACTC

42. glycine-cleavage complex (lipoamide) (arm)
   dihydrolipoamide + NAD → pmet_r_0505  (mitochondrion)
   Genes: (C5DFY8_LACTC and C5DEC3_LACTC and C5DBI9_LACTC and C5E278_LACTC) or (C5DMW4_LACTC and C5DBI9_LACTC and C5DMI7_LACTC)

43. glycine-cleavage complex (lipoamide) (No1)
   3.0899e-07 prot_C5DBI9 [cytoplasm] + 3.0899e-07 prot_C5DEC3 [cytoplasm] + 3.0899e-07 prot_C5DFY8 [cytoplasm] + 3.0899e-07 prot_C5E278 [cytoplasm] + pmet_r_0505 [mitochondrion] → H+ [mitochondrion] + lipoamide [mitochondrion] + NADH [mitochondrion]
   Genes: C5DFY8_LACTC and C5DEC3_LACTC and C5DBI9_LACTC and C5E278_LACTC

44. glycine-cleavage complex (lipoamide) (No1)
   H+ [mitochondrion] + L-glycine [mitochondrion] + lipoamide [mitochondrion] + 4.2801e-07 prot_C5DBI9 [cytoplasm] + 4.2801e-07 prot_C5DEC3 [cytoplasm] + 4.2801e-07 prot_C5DFY8 [cytoplasm] + 4.2801e-07 prot_C5E278 [cytoplasm] → CO2 [mitochondrion] + S(8)-aminomethyldihydrolipoamide [mitochondrion]
   Genes: C5DFY8_LACTC and C5DEC3_LACTC and C5DBI9_LACTC and C5E278_LACTC

45. glycine-cleavage system (lipoamide) (No1)
   S(8)-aminomethyldihydrolipoamide [mitochondrion] + THF [mitochondrion] + 3.0899e-07 prot_C5DBI9 [cytoplasm] + 3.0899e-07 prot_C5DEC3 [cytoplasm] + 3.0899e-07 prot_C5DFY8 [cytoplasm] + 3.0899e-07 prot_C5E278 [cytoplasm] → 5,10-methylenetetrahydrofolate [mitochondrion] + ammonium [mitochondrion] + dihydrolipoamide [mitochondrion]
   Genes: C5DFY8_LACTC and C5DEC3_LACTC and C5DBI9_LACTC and C5E278_LACTC

46. glycine-cleavage complex (lipoamide) (No2)
   3.0899e-07 prot_C5DBI9 [cytoplasm] + pmet_r_0505 [mitochondrion] + 3.0899e-07 prot_C5DMI7 [cytoplasm] + 3.0899e-07 prot_C5DMW4 [cytoplasm] → H+ [mitochondrion] + lipoamide [mitochondrion] + NADH [mitochondrion]
   Genes: C5DMW4_LACTC and C5DBI9_LACTC and C5DMI7_LACTC

47. valine transaminase, mitochondiral (No1)
   2-oxoglutarate [mitochondrion] + L-valine [mitochondrion] + 2.2474e-07 prot_C5DFQ6 [cytoplasm] → 3-methyl-2-oxobutanoate [mitochondrion] + L-glutamate [mitochondrion]
   Genes: C5DFQ6_LACTC

48. glycine cleavage system (No1)
   L-glycine [mitochondrion] + NAD [mitochondrion] + THF [mitochondrion] + 3.0899e-07 prot_C5DBI9 [cytoplasm] + 3.0899e-07 prot_C5DEC3 [cytoplasm] + 3.0899e-07 prot_C5DFY8 [cytoplasm] + 3.0899e-07 prot_C5E278 [cytoplasm] → 5,10-methylenetetrahydrofolate [mitochondrion] + ammonium [mitochondrion] + CO2 [mitochondrion] + NADH [mitochondrion]
   Genes: C5DFY8_LACTC and C5DEC3_LACTC and C5DBI9_LACTC and C5E278_LACTC

49. pyruvate dehydrogenase (No1)
   CoA [mitochondrion] + NAD [mitochondrion] + pyruvate [mitochondrion] + 3.9739e-06 prot_C5DBI9 [cytoplasm] + 3.9739e-06 prot_C5DCC4 [cytoplasm] + 3.9739e-06 prot_C5DMH5 [cytoplasm] + 3.9739e-06 prot_C5DN45 [cytoplasm] + 3.9739e-06 prot_C5E2N9 [cytoplasm] → acetyl-CoA [mitochondrion] + CO2 [mitochondrion] + NADH [mitochondrion]
   Genes: C5E2N9_LACTC and C5DN45_LACTC and C5DBI9_LACTC and C5DCC4_LACTC and C5DMH5_LACTC

50. acetyl-CoA C-acetyltransferase, EC 2.3.1.9
   2 acetyl-CoA → acetoacetyl-CoA + CoA  (mitochondrion)
   Genes: C5DIB4_LACTC

51. acetyl-CoA C-acetyltransferase (reversible), EC 2.3.1.9
   acetoacetyl-CoA + CoA → 2 acetyl-CoA  (mitochondrion)
   Genes: C5DIB4_LACTC

52. hydroxymethylglutaryl CoA synthase (No1)
   acetoacetyl-CoA [mitochondrion] + acetyl-CoA [mitochondrion] + H2O [mitochondrion] + 0.0041646 prot_C5DIY6 [cytoplasm] → 3-hydroxy-3-methylglutaryl-CoA [mitochondrion] + CoA [mitochondrion] + H+ [mitochondrion]
   Genes: C5DIY6_LACTC

53. tetrahydrofolate aminomethyltransferase (No1)
   5,10-methenyl-THF [mitochondrion] + H2O [mitochondrion] + 3.0899e-07 prot_C5DBI9 [cytoplasm] + 3.0899e-07 prot_C5DEC3 [cytoplasm] + 3.0899e-07 prot_C5DFY8 [cytoplasm] + 3.0899e-07 prot_C5E278 [cytoplasm] → 5-formyltetrahydrofolic acid [mitochondrion] + H+ [mitochondrion]
   Genes: C5DFY8_LACTC and C5DEC3_LACTC and C5DBI9_LACTC and C5E278_LACTC

54. acetyl-CoA C-acetyltransferase, EC 2.3.1.9
   2 acetyl-CoA → acetoacetyl-CoA + CoA  (cytoplasm)
   Genes: C5DIB4_LACTC

55. acetyl-CoA C-acetyltransferase (reversible), EC 2.3.1.9
   acetoacetyl-CoA + CoA → 2 acetyl-CoA  (cytoplasm)
   Genes: C5DIB4_LACTC

56. hydroxymethylglutaryl CoA synthase (No1)
   acetoacetyl-CoA + acetyl-CoA + H2O + 0.0041646 prot_C5DIY6 → 3-hydroxy-3-methylglutaryl-CoA + CoA + H+  (cytoplasm)
   Genes: C5DIY6_LACTC

57. glycine-cleavage complex (lipoylprotein) (No1)
   H+ [mitochondrion] + L-glycine [mitochondrion] + lipoylprotein [mitochondrion] + 3.0899e-07 prot_C5DBI9 [cytoplasm] + 3.0899e-07 prot_C5DEC3 [cytoplasm] + 3.0899e-07 prot_C5DFY8 [cytoplasm] + 3.0899e-07 prot_C5E278 [cytoplasm] → CO2 [mitochondrion] + S(8)-aminomethyldihydrolipoylprotein [mitochondrion]
   Genes: C5DFY8_LACTC and C5DEC3_LACTC and C5DBI9_LACTC and C5E278_LACTC

58. glycine-cleavage complex (lipoylprotein) (No1)
   S(8)-aminomethyldihydrolipoylprotein [mitochondrion] + THF [mitochondrion] + 3.0899e-07 prot_C5DBI9 [cytoplasm] + 3.0899e-07 prot_C5DEC3 [cytoplasm] + 3.0899e-07 prot_C5DFY8 [cytoplasm] + 3.0899e-07 prot_C5E278 [cytoplasm] → 5,10-methylenetetrahydrofolate [mitochondrion] + ammonium [mitochondrion] + dihydrolipoylprotein [mitochondrion]
   Genes: C5DFY8_LACTC and C5DEC3_LACTC and C5DBI9_LACTC and C5E278_LACTC

59. glycine-cleavage complex (lipoylprotein) (No1)
   dihydrolipoylprotein [mitochondrion] + NAD [mitochondrion] + 3.0899e-07 prot_C5DBI9 [cytoplasm] + 3.0899e-07 prot_C5DEC3 [cytoplasm] + 3.0899e-07 prot_C5DFY8 [cytoplasm] + 3.0899e-07 prot_C5E278 [cytoplasm] → H+ [mitochondrion] + lipoylprotein [mitochondrion] + NADH [mitochondrion]
   Genes: C5DFY8_LACTC and C5DEC3_LACTC and C5DBI9_LACTC and C5E278_LACTC